Gut microbiome atlas model msp_1267: D-Alanine metabolism
Organism: unclassified Ruminococcaceae (metagenomic species pangenome msp_1267)
4 reactions.
The model file names no subsystems; reactions are grouped by the subsystem or pathway that their identifiers have in BiGG, VMH, KEGG or MetaCyc, so a group may be only a fragment of its pathway.

reaction | equation | compartment | EC | gene rule | PMID
L-Alanine racemase | L-Alanine <=> D-Alanine | cytosol | 5.1.1.1 | - | -
D-Alanine:2-oxoglutarate aminotransferase | 2-Oxoglutarate + D-Alanine <=> Pyruvate + D-Glutamate | cytosol | 2.6.1.21 | - | -
D-AlanineD-Alanine ligase (ADP-forming) | ATP + 2 D-Alanine => ADP + Phosphate + H+ + Ala-Ala | cytosol | 6.3.2.4 | - | -
D-Alanine:poly(ribitol phosphate) ligase (AMP-forming) | ATP + D-Alanine + (Ribitol phosphate)n <=> PPi + AMP + O-D-Alanyl-poly(ribitol phosphate) | cytosol | 6.1.1.13 | - | -